# Mycolic acid biosynthesis - Clostridium diolis
KEGG pathway cdy00074
Organism: Clostridium diolis (Prokaryotes > Bacteria > Clostridia > Clostridium)
The steps and any description are KEGG's general ones. This genome's genes are matched to them by orthology.
Class: Metabolism > Lipid metabolism

Reactions
- Malonyl-CoA + Acyl-carrier protein => Malonyl-[acyl-carrier protein]. Malonyl-CoA + Acyl-carrier protein <=> CoA + Malonyl-[acyl-carrier protein] (R01626, EC 2.3.1.39). Catalysed by [acyl-carrier-protein] S-malonyltransferase: fabD (F3K33_05615).
- Apo-[acyl-carrier protein] => Acyl-carrier protein. CoA + Apo-[acyl-carrier protein] <=> Adenosine 3',5'-bisphosphate + Acyl-carrier protein (R01625, EC 2.7.8.7). Catalysed by holo-[acyl-carrier protein] synthase: F3K33_25015.
